A KEGG organism pathway
Organism: Microcebus murinus (gray mouse lemur) (Eukaryotes > Animals > Mammals > Primates)
The steps and any description are KEGG's general ones. This genome's genes are matched to them by orthology.

[Reactions]
- Thiamin monophosphate => Thiamine. Thiamin monophosphate + H2O <=> Thiamine + Orthophosphate (R02135, EC 3.1.3.1, 3.1.3.2). Catalysed by alkaline phosphatase: ALPL (105873619), ALPI (105886163); low molecular weight phosphotyrosine protein phosphatase: ACP1 (105881558).
- Thiamine => Thiamin diphosphate. ATP + Thiamine <=> AMP + Thiamin diphosphate (R00619, EC 2.7.6.2). Catalysed by thiamine pyrophosphokinase: TPK1 (105873320).
- Thiamin diphosphate => Thiamin monophosphate. Thiamin diphosphate + H2O <=> Thiamin monophosphate + Orthophosphate (R00615, EC 3.6.1.15). Catalysed by nucleoside-triphosphatase: NTPCR (105856462).
- Thiamin triphosphate => Thiamin diphosphate. Thiamin triphosphate + H2O <=> Thiamin diphosphate + Orthophosphate (R00618, EC 3.6.1.28). Catalysed by thiamine-triphosphatase: THTPA (105864724).
- Thiamin diphosphate => Thiamin triphosphate. Thiamin diphosphate + ADP <=> Thiamin triphosphate + AMP (R11319, EC 2.7.4.3). Catalysed by adenylate kinase: AK8 (105859869), 105869668, AK2 (105871792), AK4 (105872824), AK1 (105875233), AK5 (105883941), AK7 (105885789).
- [Enzyme]-cysteine + L-Cysteine => [Enzyme]-S-sulfanylcysteine. [Enzyme]-cysteine + L-Cysteine <=> [Enzyme]-S-sulfanylcysteine + L-Alanine (R07460, EC 2.8.1.7). Catalysed by cysteine desulfurase: NFS1 (105865911).

[Compounds on the reference map, across all species]
NAD+; Pyridoxal phosphate; Pyruvate; Glycine; Thiamin diphosphate; L-Tyrosine; L-Cysteine; D-Glyceraldehyde 3-phosphate; Thiamine; Thiamin monophosphate; 4-Amino-5-hydroxymethyl-2-methylpyrimidine; Thiamine acetic acid; Thiamin triphosphate; Aminoimidazole ribotide; 5-(2-Hydroxyethyl)-4-methylthiazole; 4-Methyl-5-(2-phosphooxyethyl)thiazole; 4-Amino-2-methyl-5-(phosphooxymethyl)pyrimidine; 4-Amino-5-hydroxymethyl-2-methylpyrimidine diphosphate; Thiamine aldehyde; 1-Deoxy-D-xylulose 5-phosphate; Iminoglycine; Sulfur-carrier protein; [Enzyme]-cysteine; [Enzyme]-S-sulfanylcysteine; Adenylyl-[sulfur-carrier protein]; Thiocarboxy-[sulfur-carrier protein]; N-Formyl-4-amino-5-aminomethyl-2-methylpyrimidine; 2-[(2R,5Z)-2-Carboxy-4-methylthiazol-5(2H)-ylidene]ethyl phosphate; 2-(2-Carboxy-4-methylthiazol-5-yl)ethyl phosphate; 4-Amino-5-aminomethyl-2-methylpyrimidine; ADP-5-ethyl-4-methylthiazole-2-carboxylate

This pathway is Thiamine metabolism - Microcebus murinus (gray mouse lemur).
KEGG pathway mmur00730
Class: Metabolism > Metabolism of cofactors and vitamins

[Related pathways]
- Glycolysis / Gluconeogenesis; Purine metabolism; Glycine, serine and threonine metabolism; Cysteine and methionine metabolism; Phenylalanine, tyrosine and tryptophan biosynthesis; Vitamin B6 metabolism
